One subsystem of EMBL GEMs Sulfitobacter donghicola DSW 25 KCTC 12864 JCM 14565, a genome-scale metabolic model of Sulfitobacter donghicola DSW 25 KCTC 12864 JCM 14565: 16 reactions and 21 genes.
The model file names no subsystems; reactions are grouped by the subsystem or pathway that their identifiers have in BiGG, VMH, KEGG or MetaCyc, so a group may be only a fragment of its pathway.

1. Enolase, EC 4.2.1.11
   D-Glycerate 2-phosphate <-> H2O + Phosphoenolpyruvate  (cytosol)
   Genes: WP_025060442.1

2. Pyruvate kinase, EC 2.7.1.40
   ADP + H+ + Phosphoenolpyruvate -> ATP + Pyruvate  (cytosol)
   Genes: WP_025057842.1 or WP_025059310.1

3. Fructose-bisphosphate aldolase, EC 4.1.2.13
   D-Fructose 1,6-bisphosphate <-> Dihydroxyacetone phosphate + Glyceraldehyde 3-phosphate  (cytosol)
   Genes: WP_025060526.1

4. Triose-phosphate isomerase, EC 5.3.1.1
   Dihydroxyacetone phosphate <-> Glyceraldehyde 3-phosphate  (cytosol)
   Genes: WP_025057762.1 or WP_025057817.1

5. Glyceraldehyde-3-phosphate dehydrogenase, EC 1.2.1.59
   Glyceraldehyde 3-phosphate + NAD+ + Phosphate <-> 3-Phospho-D-glyceroyl phosphate + H+ + NADH  (cytosol)
   Genes: WP_025057792.1 or WP_025057794.1 or WP_025059980.1

6. Glyceraldehyde-3-phosphate dehydrogenase (NAD(P)+) (phosphorylating), EC 1.2.1.59
   3-Phospho-D-glyceroyl phosphate + H+ + NADPH -> Glyceraldehyde 3-phosphate + NADP+ + Phosphate  (cytosol)
   Genes: WP_025057792.1

7. Phosphoglycerate kinase, EC 2.7.2.3
   3-Phospho-D-glycerate + ATP <-> 3-Phospho-D-glyceroyl phosphate + ADP  (cytosol)
   Genes: WP_025057817.1

8. Fructose-bisphosphatase, EC 3.1.3.11
   D-Fructose 1,6-bisphosphate + H2O -> D-Fructose 6-phosphate + Phosphate  (cytosol)
   Genes: WP_025057636.1 or WP_025058471.1

9. Glucose-6-phosphate isomerase, EC 5.3.1.9
   D-Glucose 6-phosphate <-> D-Fructose 6-phosphate  (cytosol)
   Genes: WP_025060692.1

10. Glycine-cleavage complex, EC 1.8.1.4
   NAD+ + Dihydrolipolprotein -> H+ + NADH + Lipoylprotein  (cytosol)
   Genes: WP_025059542.1

11. Hexokinase (D-glucose:ATP), EC 2.7.1.2
   ATP + D-Glucose -> ADP + D-Glucose 6-phosphate + H+  (cytosol)

12. PEPCK re, EC 4.1.1.32
   GTP + Oxaloacetate -> CO2 + GDP + Phosphoenolpyruvate  (cytosol)
   Genes: WP_025059422.1

13. Phosphoglycerate mutase, EC 5.4.2.12
   D-Glycerate 2-phosphate <-> 3-Phospho-D-glycerate  (cytosol)
   Genes: WP_025057617.1 or WP_025057739.1 or WP_025057893.1 or WP_025058493.1 or WP_025058854.1

14. Glycogen phosphorylase
   Glycogen + Phosphate -> D-Glucose 1-phosphate  (cytosol)

15. Glucose-1-phosphate adenylyltransferase, EC 2.7.7.27
   ATP + D-Glucose 1-phosphate + H+ -> ADPglucose + Diphosphate  (cytosol)
   Genes: WP_025059084.1

16. Glycogen synthase (ADPGlc), EC 2.4.1.21
   ADPglucose -> ADP + Glycogen + H+  (cytosol)
   Genes: WP_025060105.1

Genes: WP_025060442.1, WP_025060526.1, WP_025057636.1, WP_025058471.1, WP_025057792.1, WP_025057794.1, WP_025059980.1, WP_025059542.1, WP_025060105.1, WP_025059084.1, WP_025059422.1, WP_025060692.1, WP_025057817.1, WP_025057617.1, WP_025057739.1, WP_025057893.1, WP_025058493.1, WP_025058854.1, WP_025057842.1, WP_025059310.1, WP_025057762.1

Subsystem: Glycolysis / Gluconeogenesis